# Phytohormone action > signalling peptides > NCRP (non-cysteine-rich-peptide) category > PNP-peptide activity > PNP precursor polypeptide

Organism: Physcomitrium patens
Source: MapMan bin assignment (PLAZA 5.0)

Genes assigned to this bin (3):
- LOC112284557 (wound-induced protein WIN1)
- LOC112290798 (wound-induced protein WIN2)
- Pp3c2_9570

Identifier: 11.10.1.12.1
Parent bin: Phytohormone action > signalling peptides > NCRP (non-cysteine-rich-peptide) category > PNP-peptide activity
